One subsystem of Gut microbiome atlas model msp_0496, a genome-scale metabolic model of unclassified Lachnospiraceae (metagenomic species pangenome msp_0496): 8 reactions.
The model file names no subsystems; reactions are grouped by the subsystem or pathway that their identifiers have in BiGG, VMH, KEGG or MetaCyc, so a group may be only a fragment of its pathway.

1. GTP 7,8-8,9-dihydrolase, EC 3.5.4.16
   H2O + GTP → Formamidopyrimidine nucleoside triphosphate  (cytosol)

2. Formamidopyrimidine nucleoside triphosphate 7,8-8,9-dihydrolase, EC 3.5.4.16
   H2O + Formamidopyrimidine nucleoside triphosphate ⇌ Formate + H+ + 2,5-Diaminopyrimidine nucleoside triphosphate  (cytosol)

3. GTP 7,8-8,9-dihydrolase, EC 3.5.4.16, 6.-.-.-
   2,5-Diaminopyrimidine nucleoside triphosphate ⇌ 2,5-Diamino-6-(5'-triphosphoryl-3',4'-trihydroxy-2'-oxopentyl)- amino-4-oxopyrimidine  (cytosol)

4. 2-Amino-4-hydroxy-6-(erythro-1,2,3-trihydroxypropyl), EC 3.5.4.16
   2,5-Diamino-6-(5'-triphosphoryl-3',4'-trihydroxy-2'-oxopentyl)- amino-4-oxopyrimidine → H2O + 7,8-Dihydroneopterin 3'-triphosphate  (cytosol)

5. 2-Amino-4-hydroxy-6-(erythro-1,2,3-trihydroxypropyl), EC 4.2.3.12
   7,8-Dihydroneopterin 3'-triphosphate ⇌ H+ + Triphosphate + 6-Pyruvoyltetrahydropterin  (cytosol)

6. chorismate:L-glutamine aminotransferase, EC 2.6.1.85
   L-Glutamine + Chorismate → L-Glutamate + ADC  (cytosol)

7. Tetrahydrofolate:L-glutamate gamma-ligase (ADP-forming), EC 6.3.2.17
   ATP + L-Glutamate + Tetrahydrofolate → ADP + Phosphate + H+ + THF-L-glutamate  (cytosol)

8. 7,8-dihydropteroate:L-glutamate ligase (ADP-forming), EC 6.3.2.12, 6.3.2.17
   ATP + L-Glutamate + Dihydropteroate → ADP + Phosphate + H+ + Dihydrofolate  (cytosol)

Subsystem: Folate biosynthesis